One subsystem of EMBL GEMs Robiginitomaculum antarcticum DSM 21748, a genome-scale metabolic model of Robiginitomaculum antarcticum DSM 21748: 5 reactions and 5 genes.
The model file names no subsystems; reactions are grouped by the subsystem or pathway that their identifiers have in BiGG, VMH, KEGG or MetaCyc, so a group may be only a fragment of its pathway.

1. Allantoinase, EC 3.5.2.5
   Allantoin + H2O → Allantoate + H+  (cytosol)
   Genes: WP_017932103.1 or WP_017932578.1

2. L-glutamate ferredoxin oxidoreductase, EC 1.4.7.1
   2-Oxoglutarate + L-Glutamine + 2 H+ + 2 Reduced ferredoxin → 2 L-Glutamate + 2 Oxidized ferredoxin  (cytosol)
   Genes: WP_017932681.1

3. GLYCL 2, EC 2.1.2.10
   CO2 + 5,10-Methylenetetrahydrofolate + NADH + Ammonium → Glycine + NAD+ + 5,6,7,8-Tetrahydrofolate  (cytosol)
   Genes: WP_017932670.1

4. Carboxylic acid dissociation
   CO2 + H2O ⇌ Carbonic acid  (cytosol)
   Genes: WP_026147685.1

5. Ureidoglycolate hydrolase, EC 3.5.3.19
   2 H+ + H2O + (-)-Ureidoglycolate → CO2 + Glyoxylate + 2 Ammonium  (cytosol)

Genes: WP_017932103.1, WP_017932578.1, WP_017932681.1, WP_017932670.1, WP_026147685.1

Subsystem: Nitrogen metabolism